Purine nucleoside salvage in Bos indicus

Class: Purine metabolism. Proteins placed by automatic annotation (unreviewed entries).

Member: purine-nucleoside phosphorylase (EC 2.4.2.1). Genes: LOC109564875 (A0A6P5CDS1)
  guanosine + phosphate = alpha-D-ribose 1-phosphate + guanine [RHEA:13233]
  inosine + phosphate = alpha-D-ribose 1-phosphate + hypoxanthine [RHEA:27646]
  2'-deoxyinosine + phosphate = 2-deoxy-alpha-D-ribose 1-phosphate + hypoxanthine [RHEA:27750]
  2'-deoxyguanosine + phosphate = 2-deoxy-alpha-D-ribose 1-phosphate + guanine [RHEA:27738]
